# Amino acid metabolism > degradation > lysine > D-2-hydroxyglutarate synthase

Organism: Vanilla planifolia
Source: MapMan bin assignment (PLAZA 5.0)

Genes assigned to this bin (1):
- HPP92_000630

Identifier: 4.2.4.3
Parent bin: Amino acid metabolism > degradation > lysine
